Pyrimidine biosynthesis in Mariniflexile TRM1-10

Genome GCF_003425985.1 (Bacteroidota); 9 of 10 orthologous groups present.

- PyrB, Asparta (COG0540; Hte carbamoyltransferase, catalytic subunit): CJ739_RS17610 (WP_117177696.1, 309 aa)
- AllB, Dihydroorotase (COG0044; EC 3.5.2.3): CJ739_RS05645 (WP_117173263.1, 449 aa), CJ739_RS20050 (WP_117178592.1, 418 aa)
- PyrD, Dihydroorotate dehydrogenase (COG0167; EC 1.3.5.2): CJ739_RS14145 (WP_117176438.1, 343 aa)
- PyrE, Orotate phosphoribosyltransferase (COG0461; EC 2.4.2.10): CJ739_RS02145 (WP_117178679.1, 214 aa)
- PyrF, Orotidine-5'-phosphate decarboxylase (COG0284; EC 4.1.1.23): CJ739_RS13735 (WP_117176296.1, 272 aa)
- Adk, Adenylate kinase (COG0563; EC 2.7.4.3): CJ739_RS04035 (WP_117172759.1, 369 aa)
- PyrH, Uridylate kinase (COG0528; EC 2.7.4.22): CJ739_RS09480 (WP_117174690.1, 235 aa)
- Ndk, Nucleoside diphosphate kinase (COG0105; EC 2.7.4.6): CJ739_RS11550 (WP_117175434.1, 139 aa)
- PyrG, CTP synthase (UTP-ammonia lyase) (COG0504; EC 6.3.4.2): CJ739_RS19750 (WP_117178481.1, 546 aa)
Not found in this genome: PyrC (COG0418)
